# alpha-Linolenic acid metabolism - Xanthomonas sontii
KEGG pathway xso00592
Organism: Xanthomonas sontii (Prokaryotes > Bacteria > other Gammaproteobacteria > Xanthomonas)
Projected from a reference pathway through KEGG orthologs, so not all of it need apply to this organism.
Only part of this genome's gene assignments is listed here.
Class: Metabolism > Lipid metabolism

## Reactions
- 3-Oxo-OPC8-CoA => OPC6-CoA. OPC6-CoA + Acetyl-CoA <=> CoA + 3-Oxo-OPC8-CoA (R07891, EC 2.3.1.16). Catalysed by acetyl-CoA acyltransferase: RAB70_13045.
- 3-Oxo-OPC6-CoA => OPC4-CoA. OPC4-CoA + Acetyl-CoA <=> CoA + 3-Oxo-OPC6-CoA (R07895, EC 2.3.1.16). Catalysed by acetyl-CoA acyltransferase: RAB70_13045.
- 3-Oxo-OPC4-CoA => (+)-7-Isojasmonic acid CoA. (+)-7-Isojasmonic acid CoA + Acetyl-CoA <=> CoA + 3-Oxo-OPC4-CoA (R07899, EC 2.3.1.16). Catalysed by acetyl-CoA acyltransferase: RAB70_13045.
